A KEGG organism pathway
Organism: Nipponia nippon (crested ibis) (Eukaryotes > Animals > Birds > other Neoaves)
Derived from the reference map by orthology, which does not show that the pathway is active here.

## Interactions and regulation (reference wiring, genes placed by orthology)
- Key: -> activation, -| inhibition, => induced expression, =| repressed expression, --- binding, -+- dissociation, ..> indirect effect, -/- lost interaction, ... state change.
- VAMP1 group (VAMP1, VAMP2, VAMP3, 104008524 [VAMP3]) -> the complex of SNAP23 + STX1A group (STX1A, STX3, STX1B, STX2, 104012934 [STX1B_2_3])
- YKT6 -> the complex of VTI1B/VTI1A + STX8 + STX7
- BET1L/BET1 -> the complex of SEC22B + GOSR2 + STX5
- SEC22B -> the complex of BNIP1 + USE1 + STX18

## Genes
- STX1A (104012436): syntaxin-1A [K04560]
- STX3 (104008990): syntaxin-3 [K08486]
- 104012934: syntaxin-1B-like [K08486]
- STX1B (104014495): syntaxin-1B [K08486]
- STX2 (104019824): syntaxin-2 isoform X1 [K08486]
- STX11 (104013785): syntaxin-11 [K08487]
- STX19 (104014131): syntaxin-19 [K08487]
- STX7 (104008835): syntaxin-7 [K08488]
- STX16 (104013043): syntaxin-16 isoform X1 [K08489]
- STX5 (104020652): syntaxin-5 [K08490]
- STX17 (104018174): syntaxin-17 isoform X1 [K08491]
- STX18 (104018078): syntaxin-18 [K08492]
- VTI1B (104020303): vesicle transport through interaction with t-SNAREs homolog 1B [K08493]
- VTI1A (104022335): vesicle transport through interaction with t-SNAREs homolog 1A isoform X1 [K08493]
- GOSR1 (104012207): Golgi SNAP receptor complex member 1 [K08495]
- GOSR2 (104017399): Golgi SNAP receptor complex member 2 [K08496]
- BNIP1 (104018965): vesicle transport protein SEC20 [K08497]
- STX6 (104010424): syntaxin-6 [K08498]
- STX8 (104011139): syntaxin-8 [K08501]
- BET1L (104011415): LOW QUALITY PROTEIN: BET1-like protein [K08504]
- BET1 (104014040): BET1 homolog [K08504]
- USE1 (104018720): vesicle transport protein USE1 [K08507]
- SNAP23 (104020342): synaptosomal-associated protein 23 isoform X1 [K08508]
- SNAP29 (104009713): synaptosomal-associated protein 29 [K08509]
- VAMP1 (104009444): vesicle-associated membrane protein 1 [K08510]
- VAMP2 (104023669): vesicle-associated membrane protein 2 [K13504]
- 104008524: vesicle-associated membrane protein 3 [K13505]
- VAMP3 (104009023): vesicle-associated membrane protein 3 [K13505]
- VAMP7 (104021097): vesicle-associated membrane protein 7 isoform X1 [K08515]
- YKT6 (104022602): synaptobrevin homolog YKT6 [K08516]
- SEC22B (104010450): vesicle-trafficking protein SEC22b [K08517]

Name of this pathway: SNARE interactions in vesicular transport - Nipponia nippon (crested ibis)
KEGG pathway nni04130
Class: Genetic Information Processing > Folding, sorting and degradation
